RNA biosynthesis > transcriptional regulation > transcription factor (PLATZ)
Malus domestica, MapMan bin assignment (PLAZA 5.0)

Identifier: 15.5.41
Parent bin: RNA biosynthesis > transcriptional regulation

Genes assigned to this bin (17):
MD00G1059100, MD13G1017800, MD02G1017000, MD16G1015800, MD16G1273400, MD03G1129200, MD15G1161500, MD06G1001300, MD12G1103000, MD02G1208800, MD14G1097400, MD10G1229000, MD11G1151300, MD05G1248500, MD07G1117000, MD17G1254800, MD06G1035500
